Polypeptide chain elongation in Deefgea piscis

Class: Protein biosynthesis. Proteins placed by automatic annotation (unreviewed entries).

Other members. Genes: efp (HQN60_10315, A0A6M8T0E2)
